Organism: Salirhabdus euzebyi. Proteins placed by automatic annotation (unreviewed entries).

Other members. Genes: HNQ94_001719 (A0A841Q4C8)

Pathway: phosphatidylethanolamine biosynthesis (phospholipid metabolism) in Salirhabdus euzebyi.
